# augustus_masked-scaffold00363-abinit-gene-1.2 targets (part 1 of 3)

Organism: Castanea mollissima
Source: PlantRegMap

Genes with the motif in their promoter (3216):
maker-scaffold07280-augustus-gene-0.9, maker-scaffold01270-augustus-gene-0.31, g7139, maker-scaffold05426-augustus-gene-0.8, g69103, maker-scaffold02658-augustus-gene-0.24, g6208, maker-scaffold00311-snap-gene-0.32, g27546, g15397, g78224, g51157, g45350, g61612, g40018, maker-scaffold02097-augustus-gene-0.25, g57965, maker-scaffold00727-augustus-gene-0.41, g51898, maker-scaffold02203-augustus-gene-0.24, g30254, g69211, g48459, g35506, maker-scaffold00234-snap-gene-1.22,
g29854, g60800, maker-scaffold11218-snap-gene-0.15, g36540, g5619, maker-scaffold06162-snap-gene-0.19, g30020, g8683, g80111, g21916, g41834, maker-scaffold03291-augustus-gene-0.17, g30942, g62329, maker-scaffold04002-snap-gene-0.21, augustus_masked-scaffold01733-abinit-gene-0.0, augustus_masked-scaffold05804-abinit-gene-0.1, g51413, g9292, g5603, snap_masked-scaffold03327-abinit-gene-0.11, g38197, maker-scaffold00754-snap-gene-0.37, g15199, g4134,
augustus_masked-scaffold00062-abinit-gene-1.15, g9731, maker-scaffold01090-augustus-gene-0.31, g29180, maker-scaffold00514-augustus-gene-1.12, maker-scaffold04019-augustus-gene-0.16, g67558, g51998, maker-scaffold00807-snap-gene-0.27, g61545, g33307, g16657, snap_masked-scaffold01015-abinit-gene-0.31, g69283, g5553, g15028, g45844, g48569, g35302, g29054, augustus_masked-scaffold00100-abinit-gene-1.3, g55589, g42467, g42352, maker-scaffold06764-augustus-gene-0.12,
g24976, g9671, g6943, g24345, g6300, snap_masked-scaffold10535-abinit-gene-0.9, g69955, g33500, maker-scaffold04829-snap-gene-0.16, g36889, maker-scaffold18254-snap-gene-0.3, g15521, g25509, g9675, g49771, g34921, g26278, g43480, g38169, g14608, g10216, g19960, g60011, g67939, g11752,
maker-scaffold02226-snap-gene-0.32, g51995, maker-scaffold06412-augustus-gene-0.14, augustus_masked-scaffold08388-abinit-gene-0.3, maker-scaffold05098-augustus-gene-0.21, augustus_masked-scaffold23485-abinit-gene-0.0, g16496, g29740, g44796, maker-scaffold00551-augustus-gene-0.41, g4156, g38635, maker-scaffold09484-snap-gene-0.15, g72444, g70242, g70446, g22501, augustus_masked-scaffold02528-abinit-gene-0.12, g33127, g4359, maker-scaffold20289-snap-gene-0.6, augustus_masked-scaffold07761-abinit-gene-0.2, g48957, g72442, maker-scaffold07446-snap-gene-0.11,
maker-scaffold00698-augustus-gene-0.35, augustus_masked-scaffold07160-abinit-gene-0.2, g10825, maker-scaffold11434-augustus-gene-0.4, g35301, augustus_masked-scaffold05156-abinit-gene-0.3, maker-scaffold14160-augustus-gene-0.4, maker-scaffold05832-snap-gene-0.6, g27165, g18596, maker-scaffold17444-augustus-gene-0.4, g40833, g7415, g29331, maker-scaffold04587-snap-gene-0.11, g4555, g48937, g48364, g43379, g3797, g35453, maker-scaffold06434-augustus-gene-0.16, g35556, g18028, g41925,
maker-scaffold01345-snap-gene-0.42, augustus_masked-scaffold00280-abinit-gene-0.8, g58131, g75636, g47294, g49040, g39485, maker-scaffold03590-snap-gene-0.30, g65606, g51338, g19455, g54303, g26805, g37911, maker-scaffold19989-augustus-gene-0.2, g8262, g21270, g15442, g34652, maker-scaffold03758-snap-gene-0.28, g74551, g2209, augustus_masked-scaffold06782-abinit-gene-0.0, g32697, g6007,
snap_masked-scaffold36789-abinit-gene-0.1, g57927, g25599, g42779, g23589, augustus_masked-scaffold05496-abinit-gene-0.1, g41007, augustus_masked-scaffold07988-abinit-gene-0.1, maker-scaffold01941-snap-gene-0.27, g16045, g47485, maker-scaffold07762-snap-gene-0.9, g60227, maker-scaffold15237-augustus-gene-0.12, maker-scaffold20381-snap-gene-0.2, g33663, augustus_masked-scaffold13583-abinit-gene-0.0, augustus_masked-scaffold04573-abinit-gene-0.0, maker-scaffold30263-augustus-gene-0.3, augustus_masked-scaffold15856-abinit-gene-0.0, g32972, maker-scaffold14246-augustus-gene-0.5, g71383, augustus_masked-scaffold04063-abinit-gene-0.8, augustus_masked-scaffold00837-abinit-gene-0.20,
g40668, maker-scaffold02013-snap-gene-0.19, augustus_masked-scaffold31735-abinit-gene-0.1, augustus_masked-scaffold36005-abinit-gene-0.0, snap_masked-scaffold31966-abinit-gene-0.6, g43353, g45993, g28932, augustus_masked-scaffold17337-abinit-gene-0.0, g27686, g24203, g57827, g71010, g43946, g14817, g69215, g11781, maker-scaffold19446-augustus-gene-0.3, g13172, g27425, g45525, maker-scaffold00161-snap-gene-1.31, g71831, g52829, g71284,
snap_masked-scaffold28723-abinit-gene-0.1, g52601, g12777, maker-scaffold00327-snap-gene-0.47, g43217, g4174, augustus_masked-scaffold04905-abinit-gene-0.3, g62559, maker-scaffold00517-snap-gene-0.36, g34876, maker-scaffold06363-snap-gene-0.18, g22141, g43229, g56632, g70349, g37650, g50612, augustus_masked-scaffold38861-abinit-gene-0.1, g51882, g47850, g20586, g27421, maker-scaffold07788-snap-gene-0.9, g60242, g30055,
g41720, g56448, augustus_masked-scaffold31648-abinit-gene-0.1, g28515, augustus_masked-scaffold06442-abinit-gene-0.1, g60874, maker-scaffold08320-augustus-gene-0.13, g13562, g62107, maker-scaffold11477-snap-gene-0.9, augustus_masked-scaffold03036-abinit-gene-0.8, g45434, g72968, maker-scaffold07093-augustus-gene-0.14, maker-scaffold00372-augustus-gene-0.36, maker-scaffold08634-augustus-gene-0.9, maker-scaffold15994-augustus-gene-0.4, g21876, maker-scaffold16922-augustus-gene-0.4, augustus_masked-scaffold00017-abinit-gene-0.6, maker-scaffold00723-augustus-gene-0.43, maker-scaffold02154-snap-gene-0.26, maker-scaffold01475-augustus-gene-0.36, augustus_masked-scaffold00300-abinit-gene-0.9, maker-scaffold03195-augustus-gene-0.20,
g65863, g75789, maker-scaffold05189-augustus-gene-0.18, snap_masked-scaffold36769-abinit-gene-0.1, g28316, augustus_masked-scaffold08990-abinit-gene-0.0, g14514, g17985, snap_masked-scaffold00305-abinit-gene-1.12, g31085, g42073, g5447, maker-scaffold01495-augustus-gene-0.34, g13013, maker-scaffold00136-snap-gene-1.34, g6444, g20219, g1890, g67347, augustus_masked-scaffold11670-abinit-gene-0.1, maker-scaffold05282-augustus-gene-0.18, g75682, snap_masked-scaffold00117-abinit-gene-0.14, g23694, augustus_masked-scaffold00321-abinit-gene-0.1,
g52091, maker-scaffold06019-augustus-gene-0.8, snap_masked-scaffold00478-abinit-gene-1.11, maker-scaffold00831-augustus-gene-0.27, g26767, maker-scaffold02661-snap-gene-0.22, g42383, g4844, g15386, maker-scaffold11365-augustus-gene-0.5, g18359, maker-scaffold01204-augustus-gene-0.40, g53101, g66806, g63653, g3967, g42593, maker-scaffold03832-augustus-gene-0.18, augustus_masked-scaffold02107-abinit-gene-0.3, g18204, maker-scaffold11796-augustus-gene-0.9, g66709, g10638, g10129, g8943,
augustus_masked-scaffold02902-abinit-gene-0.9, g24911, g2658, g6354, g31284, g8693, g41987, g44926, g15280, g39893, g45166, maker-scaffold19540-snap-gene-0.6, snap_masked-scaffold02103-abinit-gene-0.12, g17424, augustus_masked-scaffold03365-abinit-gene-0.8, maker-scaffold02531-augustus-gene-0.21, g16199, g849, g6650, maker-scaffold20328-augustus-gene-0.6, maker-scaffold25948-snap-gene-0.4, g65708, g53120, g38640, g61830,
g10909, g4905, g409, g12126, g23744, g66156, g33691, g27117, g42186, maker-scaffold02716-snap-gene-0.29, g33549, augustus_masked-scaffold04684-abinit-gene-0.0, g71537, g49433, g3004, g43472, maker-scaffold02001-snap-gene-0.19, snap_masked-scaffold02783-abinit-gene-0.14, g47240, maker-scaffold01213-snap-gene-0.34, snap_masked-scaffold01047-abinit-gene-0.17, g36000, snap_masked-scaffold03044-abinit-gene-0.16, maker-scaffold07072-snap-gene-0.13, g52276,
g55452, g15131, g61524, g48374, augustus_masked-scaffold25032-abinit-gene-0.1, maker-scaffold06972-augustus-gene-0.4, maker-scaffold00055-augustus-gene-1.38, maker-scaffold13286-snap-gene-0.10, g48762, g33076, maker-scaffold01199-snap-gene-0.30, g6153, g23687, maker-scaffold02081-snap-gene-0.38, g13267, g54115, augustus_masked-scaffold03880-abinit-gene-0.10, maker-scaffold12445-snap-gene-0.11, g43796, g58508, g65299, g47363, g61132, g2599, g29694,
g14510, g36859, g16, g75038, g60880, g9258, g50886, g54894, g66220, augustus_masked-scaffold00517-abinit-gene-0.1, g55197, g15505, g12194, maker-scaffold06127-augustus-gene-0.14, maker-scaffold00164-snap-gene-1.58, g13540, g51799, g14299, g43435, g70445, g10787, g31695, g59782, maker-scaffold05544-augustus-gene-0.8, g13866,
g52008, maker-scaffold11621-augustus-gene-0.4, maker-scaffold00073-snap-gene-0.26, g7102, g6910, g49295, augustus_masked-scaffold01215-abinit-gene-0.11, g58597, augustus_masked-scaffold02721-abinit-gene-0.11, g21431, g47497, snap_masked-scaffold15822-abinit-gene-0.1, maker-scaffold00674-augustus-gene-0.37, g30592, g78893, g68715, maker-scaffold04163-augustus-gene-0.24, g56247, g21297, g18279, g40441, g59448, augustus_masked-scaffold06767-abinit-gene-0.4, g50452, g61999,
g54714, maker-scaffold08417-snap-gene-0.6, g10185, augustus_masked-scaffold03935-abinit-gene-0.4, g72480, g521, snap_masked-scaffold07556-abinit-gene-0.1, maker-scaffold01774-snap-gene-0.31, g72195, augustus_masked-scaffold03994-abinit-gene-0.2, g25950, g39725, augustus_masked-scaffold18282-abinit-gene-0.0, g34371, g11721, maker-scaffold00890-augustus-gene-0.33, g74211, g62118, g22589, g48787, maker-scaffold11312-snap-gene-0.4, g16417, maker-scaffold03853-snap-gene-0.27, maker-scaffold07919-snap-gene-0.11, snap_masked-scaffold00167-abinit-gene-0.40,
maker-scaffold01271-augustus-gene-0.43, g43133, g6068, g22699, g12896, augustus_masked-scaffold06968-abinit-gene-0.5, maker-scaffold34523-snap-gene-0.2, g51427, augustus_masked-scaffold07992-abinit-gene-0.7, augustus_masked-scaffold02853-abinit-gene-0.0, g62566, g75880, g20830, maker-scaffold00364-snap-gene-0.55, g29310, g54690, g24075, g41905, g10110, g401, augustus_masked-scaffold00939-abinit-gene-0.8, g37029, g29142, g8779, g17863,
snap_masked-scaffold09996-abinit-gene-0.4, maker-scaffold01071-augustus-gene-0.31, snap_masked-scaffold10665-abinit-gene-0.8, augustus_masked-scaffold02729-abinit-gene-0.4, maker-scaffold03897-augustus-gene-0.18, g57020, g5004, maker-scaffold03724-augustus-gene-0.22, g34820, g29396, g61092, g3917, g10274, maker-scaffold05799-augustus-gene-0.22, g63354, g50000, g59888, snap_masked-scaffold02488-abinit-gene-0.27, augustus_masked-scaffold05840-abinit-gene-0.4, g28157, maker-scaffold01542-augustus-gene-0.45, augustus_masked-scaffold03484-abinit-gene-0.13, g24653, g61, g36332,
augustus_masked-scaffold00965-abinit-gene-0.4, g46170, maker-scaffold00577-augustus-gene-0.40, augustus_masked-scaffold00058-abinit-gene-1.0, g53280, maker-scaffold00717-snap-gene-0.43, snap_masked-scaffold00222-abinit-gene-1.19, maker-scaffold09100-snap-gene-0.11, maker-scaffold08019-snap-gene-0.23, g29183, snap_masked-scaffold00287-abinit-gene-1.16, snap_masked-scaffold02570-abinit-gene-0.13, g7198, g64756, maker-scaffold14132-snap-gene-0.7, augustus_masked-scaffold00295-abinit-gene-1.1, g46945, maker-scaffold00745-snap-gene-0.42, g20227, maker-scaffold22138-augustus-gene-0.4, g52541, g57861, maker-scaffold10358-augustus-gene-0.9, maker-scaffold29682-snap-gene-0.2, g26293,
g51715, g16970, augustus_masked-scaffold07862-abinit-gene-0.1, g62805, g35547, g79279, g6177, g26936, maker-scaffold00899-augustus-gene-0.32, g56952, g14804, g35959, g36522, g32847, g32344, g10765, augustus_masked-scaffold12085-abinit-gene-0.0, g4276, augustus_masked-scaffold17063-abinit-gene-0.1, g46759, g61256, g20774, g18153, maker-scaffold14404-augustus-gene-0.6, g38880,
g29247, g15089, g48618, g35462, maker-scaffold06064-snap-gene-0.15, g22649, maker-scaffold00137-augustus-gene-1.25, g62530, maker-scaffold05670-snap-gene-0.24, g67898, maker-scaffold13361-augustus-gene-0.4, snap_masked-scaffold31522-abinit-gene-0.6, g49694, augustus_masked-scaffold10738-abinit-gene-0.2, g21253, g22044, g61004, snap_masked-scaffold07101-abinit-gene-0.10, maker-scaffold29422-augustus-gene-0.5, maker-scaffold00962-augustus-gene-0.37, maker-scaffold01334-snap-gene-0.33, augustus_masked-scaffold02731-abinit-gene-0.2, g44755, maker-scaffold07034-augustus-gene-0.20, maker-scaffold00637-augustus-gene-0.44,
g68564, g69294, augustus_masked-scaffold02562-abinit-gene-0.5, maker-scaffold21413-augustus-gene-0.6, g47891, g40389, g12971, maker-scaffold22420-augustus-gene-0.2, g34363, maker-scaffold10716-augustus-gene-0.6, g53218, g42549, maker-scaffold21473-snap-gene-0.4, g1212, augustus_masked-scaffold01690-abinit-gene-0.5, g67580, g13078, maker-scaffold07451-augustus-gene-0.8, g60712, g41219, g10639, maker-scaffold02023-augustus-gene-0.31, g79058, g15738, maker-scaffold01403-snap-gene-0.34,
g15251, augustus_masked-scaffold04440-abinit-gene-0.3, g27453, g9971, maker-scaffold14058-snap-gene-0.3, maker-scaffold07242-snap-gene-0.8, g29462, g64331, maker-scaffold01201-snap-gene-0.30, g24221, g16159, g42761, g78436, g13239, g9305, maker-scaffold05917-snap-gene-0.12, maker-scaffold19889-snap-gene-0.3, augustus_masked-scaffold08032-abinit-gene-0.0, g40661, maker-scaffold01628-augustus-gene-0.24, maker-scaffold11152-augustus-gene-0.11, g67909, augustus_masked-scaffold16355-abinit-gene-0.1, g3360, g72485,
maker-scaffold05537-augustus-gene-0.13, maker-scaffold02455-augustus-gene-0.26, maker-scaffold16171-snap-gene-0.4, maker-scaffold12628-augustus-gene-0.4, g63583, g21038, g27751, g14208, g51022, g52908, maker-scaffold01537-augustus-gene-0.26, g38242, g49128, augustus_masked-scaffold03528-abinit-gene-0.3, g54547, g54400, g48062, g29732, g31735, g34238, g50476, g12733, snap_masked-scaffold04364-abinit-gene-0.10, g557, g22447,
g25259, g58675, augustus_masked-scaffold37194-abinit-gene-0.1, maker-scaffold00504-augustus-gene-1.13, maker-scaffold00337-augustus-gene-0.39, g64565, g35653, maker-scaffold04676-augustus-gene-0.13, g24471, g42134, g15969, g62219, g66749, g22316, augustus_masked-scaffold03744-abinit-gene-0.2, g3131, g15834, g56923, g30457, g63567, g35417, g22546, g66982, g24838, g7388,
augustus_masked-scaffold03941-abinit-gene-0.2, g12610, maker-scaffold00091-snap-gene-0.45, g73735, g5099, g43180, maker-scaffold13494-augustus-gene-0.5, g49133, maker-scaffold02216-augustus-gene-0.18, maker-scaffold06086-augustus-gene-0.7, g18093, g13976, maker-scaffold00246-augustus-gene-0.29, maker-scaffold03578-snap-gene-0.18, g29698, maker-scaffold00628-augustus-gene-0.44, maker-scaffold00765-snap-gene-0.28, g4430, snap_masked-scaffold08864-abinit-gene-0.6, g2410, maker-scaffold05418-augustus-gene-0.13, g33155, g67603, g17558, g4729,
g75472, maker-scaffold01496-augustus-gene-0.29, snap_masked-scaffold00985-abinit-gene-0.20, g23145, g25448, g38565, g21326, augustus_masked-scaffold07193-abinit-gene-0.2, g67793, g42464, snap_masked-scaffold05000-abinit-gene-0.9, augustus_masked-scaffold00296-abinit-gene-0.2, g54036, g29520, g58289, g5477, maker-scaffold15866-snap-gene-0.10, g53623, g61856, maker-scaffold00558-snap-gene-0.37, g19992, snap_masked-scaffold08926-abinit-gene-0.8, g40552, augustus_masked-scaffold01899-abinit-gene-0.2, maker-scaffold03986-augustus-gene-0.11,
g22108, g11938, g11411, g11328, g19196, g74554, g33710, g37048, g75172, g49464, maker-scaffold03938-augustus-gene-0.14, g26745, augustus_masked-scaffold32537-abinit-gene-0.2, g15073, g30339, g44041, g51490, g63768, snap_masked-scaffold01241-abinit-gene-0.32, g24833, g24030, g64150, maker-scaffold00218-snap-gene-0.43, maker-scaffold01622-augustus-gene-0.28, g18472,
g3364, g48713, augustus_masked-scaffold19969-abinit-gene-0.0, g16804, g18888, g24964, g3434, g7310, g39058, g43928, g7761, maker-scaffold00589-snap-gene-0.59, maker-scaffold04435-snap-gene-0.21, maker-scaffold05038-snap-gene-0.15, g38296, g47107, g71494, g14295, maker-scaffold00229-augustus-gene-1.20, maker-scaffold28987-snap-gene-0.3, g56641, g56117, g16626, g18700, g61435,
g7165, g62353, g4091, g23923, maker-scaffold07408-augustus-gene-0.7, maker-scaffold05897-snap-gene-0.14, g32029, g64357, g29866, maker-scaffold03165-snap-gene-0.21, augustus_masked-scaffold10160-abinit-gene-0.2, g26734, g55927, snap_masked-scaffold01735-abinit-gene-0.23, maker-scaffold00031-augustus-gene-1.41, maker-scaffold01163-augustus-gene-0.28, maker-scaffold01714-snap-gene-0.38, g43764, g5850, g12794, augustus_masked-scaffold02847-abinit-gene-0.5, maker-scaffold02764-augustus-gene-0.16, g53638, augustus_masked-scaffold01939-abinit-gene-0.7, augustus_masked-scaffold15730-abinit-gene-0.0,
g46474, g14631, maker-scaffold03381-augustus-gene-0.21, maker-scaffold01905-augustus-gene-0.23, g42079, g64060, g45720, g46582, g68032, g10929, g20039, g4237, maker-scaffold05334-snap-gene-0.29, maker-scaffold19425-snap-gene-0.4, g68462, maker-scaffold01143-augustus-gene-0.38, maker-scaffold03280-augustus-gene-0.37, g35628, g4378, g15932, g13093, g41296, g21883, snap_masked-scaffold06695-abinit-gene-0.7, maker-scaffold28721-snap-gene-0.3,
snap_masked-scaffold11291-abinit-gene-0.9, g54539, g35138, g18806, maker-scaffold14067-snap-gene-0.7, g68106, maker-scaffold02062-augustus-gene-0.31, g42350, maker-scaffold00624-snap-gene-0.38, g28436, maker-scaffold00062-augustus-gene-0.20, g31582, maker-scaffold06610-augustus-gene-0.21, g1060, g27411, augustus_masked-scaffold03498-abinit-gene-0.11, g19883, g70384, g66582, snap_masked-scaffold05840-abinit-gene-0.13, g23438, g33518, maker-scaffold15347-augustus-gene-0.10, g42303, g16934,
g66608, g8346, g36469, g29607, g39699, g25846, g80190, g66473, g53968, g67324, maker-scaffold03781-augustus-gene-0.19, g6249, g36517, g77031, g60259, g6414, g38433, g60035, augustus_masked-scaffold12201-abinit-gene-0.0, g10845, g41966, g70644, g66243, augustus_masked-scaffold03078-abinit-gene-0.0, g27289,
maker-scaffold02644-augustus-gene-0.33, augustus_masked-scaffold03933-abinit-gene-0.5, maker-scaffold00996-augustus-gene-0.45, maker-scaffold05916-augustus-gene-0.8, g38771, g37928, augustus_masked-scaffold00939-abinit-gene-0.7, g23921, snap_masked-scaffold01907-abinit-gene-0.8, g37395, augustus_masked-scaffold01208-abinit-gene-0.9, g605, g42781, g53014, g48224, maker-scaffold04286-augustus-gene-0.18, g39301, g47262, g17774, g35200, g35367, g56266, maker-scaffold06762-augustus-gene-0.8, g62342, g58535,
g37913, g9732, g29843, g25167, g37564, g55774, g38624, augustus_masked-scaffold03654-abinit-gene-0.0, g53089, maker-scaffold02842-augustus-gene-0.17, maker-scaffold02934-augustus-gene-0.38, g38803, augustus_masked-scaffold01916-abinit-gene-0.2, g25335, g55937, g8117, augustus_masked-scaffold08433-abinit-gene-0.0, g61163, g13367, g16272, g4572, augustus_masked-scaffold05351-abinit-gene-0.4, maker-scaffold37242-snap-gene-0.3, g20970, g6215,
g48190, g62674, maker-scaffold01154-snap-gene-0.40, g4644, maker-scaffold08943-snap-gene-0.15, g50674, g12440, g26808, maker-scaffold19734-snap-gene-0.4, g5306, g47527, g10481, g46782, g43647, g48039, augustus_masked-scaffold00355-abinit-gene-0.3, g68194, g4127, snap_masked-scaffold05999-abinit-gene-0.8, augustus_masked-scaffold23109-abinit-gene-0.1, g50111, maker-scaffold14467-augustus-gene-0.5, augustus_masked-scaffold00183-abinit-gene-0.2, maker-scaffold00555-augustus-gene-0.35, g32855,
augustus_masked-scaffold01999-abinit-gene-0.2, g22513, maker-scaffold00010-snap-gene-0.38, g25506, maker-scaffold00138-snap-gene-1.42, g41182, g9108, maker-scaffold03627-snap-gene-0.18, augustus_masked-scaffold14226-abinit-gene-0.2, g63882, g47817, g70568, g3251, g53997, g4917, g13284, maker-scaffold06375-augustus-gene-0.14, maker-scaffold09344-snap-gene-0.8, maker-scaffold15932-snap-gene-0.7, g3913, g2779, g8860, g57831, g53365, g7319,
g20320, g16583, g23727, g5201, g22900, maker-scaffold01804-snap-gene-0.21, g54038, augustus_masked-scaffold00081-abinit-gene-1.0, g66731, maker-scaffold01761-augustus-gene-0.26, g16941, g14406, g20849, g7269, g21756, augustus_masked-scaffold10037-abinit-gene-0.0, g40546, g35841, maker-scaffold04134-snap-gene-0.15, maker-scaffold02848-snap-gene-0.15, g18118, g66203, g11275, augustus_masked-scaffold04865-abinit-gene-0.5, g65209,
g61457, maker-scaffold00802-snap-gene-0.47, g58915, maker-scaffold00199-snap-gene-0.30, augustus_masked-scaffold01455-abinit-gene-0.7, maker-scaffold01359-snap-gene-0.41, g62390, g37371, g13223, g74266, g16071, maker-scaffold00267-snap-gene-1.14, g73681, g57526, g40886, maker-scaffold00448-snap-gene-0.56, g36197, maker-scaffold06331-augustus-gene-0.17, maker-scaffold03581-augustus-gene-0.16, g52381, g58100, g46917, g40378, g21252, maker-scaffold05713-snap-gene-0.18,
g63804, g72150, maker-scaffold05112-snap-gene-0.16, maker-scaffold30255-snap-gene-0.6, g9742, maker-scaffold07005-augustus-gene-0.15, g18108, g33359, g60158, g22633, g17084, maker-scaffold06528-snap-gene-0.11, g30596, maker-scaffold06628-augustus-gene-0.16, g37794, g38266, g12343, g10506, g44254, maker-scaffold01554-snap-gene-0.88, g58858, g14839, g31934, maker-scaffold04392-augustus-gene-0.13, g56303
